Organism: Quadrisphaera setariae. Proteins placed by automatic annotation (unreviewed entries).

Sub-pathway: D-glyceraldehyde 3-phosphate and glycerone phosphate from D-glucose
Step 2 of 4: glucose-6-phosphate isomerase (EC 5.3.1.9). Genes: pgi (FMM08_04630, A0A5C8ZI31)
  alpha-D-glucose 6-phosphate = beta-D-fructose 6-phosphate [RHEA:11816]
Step 3 of 4: diphosphate--fructose-6-phosphate 1-phosphotransferase (EC 2.7.1.90). Genes: pfp (FMM08_13095, A0A5C8ZEX7)
  beta-D-fructose 6-phosphate + diphosphate = beta-D-fructose 1,6-bisphosphate + phosphate + H(+) [RHEA:13613]
Step 4 of 4: fructose-bisphosphate aldolase (EC 4.1.2.13). Genes: fbaA (FMM08_11460, A0A5C8ZE20)
  beta-D-fructose 1,6-bisphosphate = D-glyceraldehyde 3-phosphate + dihydroxyacetone phosphate [RHEA:14729]

Sub-pathway: D-glyceraldehyde 3-phosphate from glycerone phosphate
Step 1 of 1: triose-phosphate isomerase (EC 5.3.1.1). Genes: FMM08_13205 (A0A5C8ZEZ8), tpiA (FMM08_04615, A0A5C8ZJ95), FMM08_05610 (A0A5C8ZJY4)
  D-glyceraldehyde 3-phosphate = dihydroxyacetone phosphate [RHEA:18585]

Sub-pathway: pyruvate from D-glyceraldehyde 3-phosphate
Step 2 of 5: phosphoglycerate kinase (EC 2.7.2.3). Genes: pgk (FMM08_04610, A0A5C8ZIU2)
  (2R)-3-phosphoglycerate + ATP = (2R)-3-phospho-glyceroyl phosphate + ADP [RHEA:14801]
Step 3 of 5: phosphoglycerate mutase (2,3-diphosphoglycerate-dependent) (EC 5.4.2.11); phosphoglycerate mutase (2,3-diphosphoglycerate-independent) (EC 5.4.2.12). Genes: gpmA (FMM08_12310, A0A5C8ZEC7)
  (2R)-2-phosphoglycerate = (2R)-3-phosphoglycerate [RHEA:15901]
Step 4 of 5: phosphopyruvate hydratase (EC 4.2.1.11). Genes: eno (FMM08_09985, A0A5C8ZGS9)
  (2R)-2-phosphoglycerate = phosphoenolpyruvate + H2O [RHEA:10164]
Step 5 of 5: pyruvate kinase (EC 2.7.1.40). Genes: pyk (FMM08_04455, A0A5C8ZHX7)
  pyruvate + ATP = phosphoenolpyruvate + ADP + H(+) [RHEA:18157]

Pathway: glycolysis (carbohydrate degradation) in Quadrisphaera setariae.
